Organism: Chryseobacterium limigenitum. Proteins placed by automatic annotation (unreviewed entries).

Sub-pathway: N-formimidoyl-L-glutamate from L-histidine
Step 1 of 3: histidine ammonia-lyase (EC 4.3.1.3). Genes: SAMN05216324_11687 (A0A1K2IVG1)
  L-histidine = trans-urocanate + NH4(+) [RHEA:21232]
Step 2 of 3: urocanate hydratase (EC 4.2.1.49). Genes: SAMN05216324_11171 (A0A1K2ITV4)
  4-imidazolone-5-propanoate = trans-urocanate + H2O [RHEA:13101]

Pathway: L-histidine degradation into L-glutamate (amino-acid degradation) in Chryseobacterium limigenitum.
